One subsystem of EMBL GEMs Rhodospirillum centenum SW SW ATCC 51521, a genome-scale metabolic model of Rhodospirillum centenum SW SW ATCC 51521: 8 reactions and 5 genes.
The model file names no subsystems; reactions are grouped by the subsystem or pathway that their identifiers have in BiGG, VMH, KEGG or MetaCyc, so a group may be only a fragment of its pathway.

1. Glycolaldehyde dehydrogenase, EC 1.2.1.21
   Glycolaldehyde + H2O + NAD+ → Glycolate + 2 H+ + NADH  (cytosol)
   Genes: WP_012566549.1

2. Methylenetetrahydrofolate dehydrogenase (NADP), EC 1.5.1.5
   5,10-Methylenetetrahydrofolate + NADP+ ⇌ 5,10-Methenyltetrahydrofolate + NADPH  (cytosol)
   Genes: WP_012568024.1

3. Methenyltetrahydrofolate cyclohydrolase, EC 3.5.4.9
   H2O + 5,10-Methenyltetrahydrofolate ⇌ 10-Formyltetrahydrofolate + H+  (cytosol)
   Genes: WP_012568024.1

4. Formyltetrahydrofolate deformylase, EC 3.5.1.10
   10-Formyltetrahydrofolate + H2O → Formate + H+ + 5,6,7,8-Tetrahydrofolate  (cytosol)
   Genes: WP_012565377.1

5. Tetrahydrofolate aminomethyltransferase, EC 2.1.2.10
   H2O + 5,10-Methenyltetrahydrofolate → 5-Formyltetrahydrofolate + H+  (cytosol)
   Genes: WP_012566533.1

6. Aminomethyltransferase, EC 2.1.2.10
   5-Formyltetrahydrofolate + H+ → H2O + 5,10-Methenyltetrahydrofolate  (cytosol)

7. 5,10-methylenetetrahydrofolate reductase (NADH), EC 1.5.1.20
   2 H+ + 5,10-Methylenetetrahydrofolate + NADH → 5-Methyltetrahydrofolate + NAD+  (cytosol)
   Genes: WP_012567226.1

8. 5,10-methylenetetrahydrofolate reductase (NADH), EC 1.5.1.20
   H+ + 5,10-Methylenetetrahydrofolate + NADH → 5-Methyltetrahydrofolate + NAD+  (cytosol)
   Genes: WP_012567226.1

Genes: WP_012565377.1, WP_012566549.1, WP_012568024.1, WP_012567226.1, WP_012566533.1

Subsystem: Folate Metabolism